Organism: Nanoarchaeum equitans Kin4-M, genome GCA_000008085.1 (Other_Archaea); 1 of 8 orthologous groups of one pathway present.

- CysH, Phosphoadenylyl sulfate (PAPS) reductase (COG0175; EC 1.8.4.8): NEQ525 (AAR39365.1, 352 aa)
  [thioredoxin]-disulfide + sulfite + adenosine 3',5'-bisphosphate + 2 H(+) = [thioredoxin]-dithiol + 3'-phosphoadenylyl sulfate
Not found in this genome: CysN (COG2895), MET3 (COG2046), CysC (COG0529), CysJ (COG0369), CysI (COG0155), CysE (COG1045), CysK (COG0031)

Pathway or system: Cysteine biosynthesis.
